EMBL GEMs Lactobacillus collinoides DSM 20515 JCM 1123: Exchange and demand reactions
Organism: Lactobacillus collinoides DSM 20515 JCM 1123
153 reactions.

Boundary reactions, extracellular space, both ways: (R)-Propane-1,2-diol; H2O; 1,3-Propanediol; H+; 2 Hydroxymethyl phenol; 3,4-Dihydroxybenzoate; L-Leucine; 3'-AMP; 3'-cmp; 3'-GMP; L-alanine-D-glutamate-meso-2,6-diaminoheptanedioate; 3'-UMP; L-Alanine; Chloride; 5-Methylthio-D-ribose; L-Arabinose; L Arabinitol; 4-Aminobutanoate; Acetaldehyde; Choline; N-Acetylmuramate; N-Acetylneuraminate; Phosphate; Riboflavin; Ammonium; 2-Oxoglutarate; L-Malate; D-Alanyl-D-alanine; D-Alanine; L-Glutamine; Glycine; L-Serine; L-Threonine; L-Arginine; Cys-Gly; N-Acetyl-D-glucosamine(anhydrous)N-Acetylmuramic acid; Fe3+; Arbutin; L-Lysine; Ornithine; L-Aspartate; Potassium; L-Proline; Beta-Alanine; Cellobiose; Butyrate (n-C4:0); Benzyl alcohol; Benzoate; Calcium; Catechol; Cellulose (n=6 repeating units); Choline sulfate; Citrate; Magnesium; Mn2+; Co2+; Zinc; Succinate; Cold adapted KDO(2)-lipid (A); CO2; L-Carnitine; Cytosine; Cu2+; Cu+; O2; L-Glutamate; Cytidine; Diacetyl; 2-Dehydro-3-deoxy-D-gluconate; Deoxyribose; D-Serine; D-Galacturonate; Fe2+; D-Galactose; D Galactarate; D-Galactarate; Reduced glutathione; D-Gluconate; D Gluconate; D-Glucarate; D-Glucuronate; Beta-1,3/1,4-glucan (Barley, n=6, Glc beta1->3,4 Glc); Beta-1,3/1,4-glucan (Barley, n=4, Glc beta1->3,4 Glc); Glycerol 3-phosphate; D-Glyceraldehyde; Glycine betaine; Glycerol; Oxidized glutathione; Hydrogen peroxide; Guanine; Hydrogen sulfide; L-Histidine; Hydroquinone; Hypoxanthine; Taurine; L-Isoleucine; Myo-Inositol; Lactose; L-Lactate; Laminaribiose; Maltoheptaose; D-Mannose 6-phosphate; Two linked disacharide pentapeptide murein units (uncrosslinked, middle of chain); Two disacharide linked murein units, pentapeptide crosslinked tetrapeptide (A2pm->D-ala) (middle of chain); Two disacharide linked murein units, pentapeptide corsslinked tripeptide (A2pm->A2pm) (middle of chain); Three linked disacharide pentapeptide murein units (uncrosslinked, middle of chain); Three disacharide linked murein units (pentapeptide crosslinked tetrapeptide (A2pm->D-ala) tetrapeptide corsslinked tetrapeptide (A2pm->D-ala)) (middle of chain); Two disacharide linked murein units, tetrapeptide corsslinked tetrapeptide (A2pm->D-ala) (middle of chain); Three disacharide linked murein units (tetrapeptide crosslinked tetrapeptide (A2pm->D-ala) & tetrapeptide corsslinked tetrapeptide (A2pm->D-ala)) (middle of chain); Two linked disacharide pentapeptide and tetrapeptide murein units (uncrosslinked, middle of chain); Two linked disacharide tetrapeptide murein units (uncrosslinked, middle of chain); Two linked disacharide tetrapeptide and tripeptide murein units (uncrosslinked, middle of chain); Two linked disacharide pentapeptide and tripeptide murein units (uncrosslinked, middle of chain); Melibiose; L-Methionine; L Methionine S oxide; L methionine R oxide; S-Methyl-L-methionine; Undecaprenyl-diphospho-N-acetylmuramoyl-(N-acetylglucosamine)-L-ala-D-glu-meso-2,6-diaminopimeloyl-D-ala-D-ala; Undecaprenyl diphosphate; Nitrite; Uridine; Undecaprenyl diphosphate galactose-rhamnose-mannose-abequose-acetyl; (R)-Pantothenate; Putrescine; Sulfate; Urate; L-Valine; Raffinose; Spermidine; Urea; D-Ribose; Salicin; D-Sorbitol; Shikimate; Sulfite; Sulfur; L-tartrate; Thiamin; Thymidine; Thiosulfate; Trithionate; Undecaprenyl phosphate; Uracil; Xanthine; Xylotriose; D-Xylose; Xylobiose; L-Xylulose.
Boundary reactions, cytosol, leaves the system: P-Cresol; 5'-deoxyribose; 4-hydroxy-5-methyl-3(2H)-furanone; Siroheme.